Entner-Doudoroff pathway in Marisediminitalea lipolytica

Class: Carbohydrate metabolism. Proteins placed by automatic annotation (unreviewed entries).

Member: phosphogluconate dehydratase (EC 4.2.1.12). Genes: edd (BFC17_15700, A0A1E8FGD1)
  6-phospho-D-gluconate = 2-dehydro-3-deoxy-6-phospho-D-gluconate + H2O [RHEA:17277]
